Organism: Rhodococcus oxybenzonivorans. Proteins placed by automatic annotation (unreviewed entries).

Sub-pathway: L-kynurenine from L-tryptophan
Step 1 of 2: tryptophan 2,3-dioxygenase (EC 1.13.11.11). Genes: kynA (CBI38_08995, A0A2S2BSX2)
  L-tryptophan + O2 = N-formyl-L-kynurenine [RHEA:24536]

Pathway: L-tryptophan degradation via kynurenine pathway (amino-acid degradation) in Rhodococcus oxybenzonivorans.
